EMBL GEMs Salipaludibacillus aurantiacus S9: Glycolysis / Gluconeogenesis
Organism: Salipaludibacillus aurantiacus S9
23 reactions and 33 genes.
The model file names no subsystems; reactions are grouped by the subsystem or pathway that their identifiers have in BiGG, VMH, KEGG or MetaCyc, so a group may be only a fragment of its pathway.

- Ethanol + NADP+ <=> Acetaldehyde + H+ + NADPH in the cytosol. Alcohol dehydrogenase (ethanol, NADP) (EC 1.1.1.1, 1.1.1.184, 1.1.1.2), encoded by WP_093053443.1.
- D-Glycerate 2-phosphate <=> H2O + Phosphoenolpyruvate in the cytosol. Enolase (EC 4.2.1.11), encoded by WP_093056008.1.
- ADP + H+ + Phosphoenolpyruvate => ATP + Pyruvate in the cytosol. Pyruvate kinase (EC 2.7.1.40), encoded by WP_093049493.1.
- L-Lactate + NAD+ <=> H+ + NADH + Pyruvate in the cytosol. L-lactate dehydrogenase (EC 1.1.1.27), encoded by WP_093047740.1.
- CoA + NAD+ + Pyruvate => Acetyl-CoA + CO2 + NADH in the cytosol. Pyruvate dehydrogenase (EC 2.3.1.12), encoded by (WP_093055582.1 and WP_093055584.1 and WP_093055586.1) or (WP_093055580.1 and WP_093055582.1 and WP_093055584.1 and WP_093055586.1).
- ATP + H2O + Pyruvate => AMP + 2 H+ + Phosphoenolpyruvate + Phosphate in the cytosol. Phosphoenolpyruvate synthase (EC 2.7.9.2), encoded by WP_093054152.1.
- Beta D glucose 6 phosphate <=> D-Fructose 6-phosphate in the cytosol. Glucose 6 phosphate isomerase (EC 5.3.1.9), no gene assigned.
- ATP + D-Fructose 6-phosphate => ADP + D-Fructose 1,6-bisphosphate + H+ in the cytosol. Phosphofructokinase (EC 2.7.1.11), encoded by WP_093049490.1 or WP_093054007.1 or WP_093056230.1.
- D-Fructose 1,6-bisphosphate <=> Dihydroxyacetone phosphate + Glyceraldehyde 3-phosphate in the cytosol. Fructose-bisphosphate aldolase (EC 4.1.2.13), encoded by WP_093048575.1 or WP_093053007.1.
- Dihydroxyacetone phosphate <=> Glyceraldehyde 3-phosphate in the cytosol. Triose-phosphate isomerase (EC 5.3.1.1), encoded by WP_093056012.1.
- Glyceraldehyde 3-phosphate + NAD+ + Phosphate <=> 3-Phospho-D-glyceroyl phosphate + H+ + NADH in the cytosol. Glyceraldehyde-3-phosphate dehydrogenase (EC 1.2.1.59), encoded by WP_093056014.1.
- 3-Phospho-D-glyceroyl phosphate + H+ + NADPH => Glyceraldehyde 3-phosphate + NADP+ + Phosphate in the cytosol. Glyceraldehyde-3-phosphate dehydrogenase (NAD(P)+) (phosphorylating) (EC 1.2.1.59), encoded by WP_093049531.1.
- D-Fructose 1,6-bisphosphate + H2O => D-Fructose 6-phosphate + Phosphate in the cytosol. Fructose-bisphosphatase (EC 3.1.3.11), encoded by WP_093053015.1 or WP_093055331.1.
- D-Glucose 6-phosphate <=> D-Fructose 6-phosphate in the cytosol. Glucose-6-phosphate isomerase (EC 5.3.1.9), encoded by WP_093054743.1.
- NAD+ + Dihydrolipolprotein => H+ + NADH + Lipoylprotein in the cytosol. Glycine-cleavage complex (EC 1.8.1.4), encoded by WP_093055586.1.
- D-Glycerate 2-phosphate <=> 3-Phospho-D-glycerate in the cytosol. Phosphoglycerate mutase (EC 5.4.2.12), encoded by WP_093049218.1 or WP_093053339.1.
- D-Glucose 6-phosphate + H2O => D-Glucose + Phosphate in the cytosol. Glucose-6-phosphate phosphatase (EC 3.1.3.9), encoded by WP_093054706.1.
- ATP + D-Glucose => ADP + D-Glucose 6-phosphate + H+ in the cytosol. Hexokinase (D-glucose:ATP) (EC 2.7.1.2), encoded by WP_093047734.1 or WP_093054404.1 or WP_093055223.1.
- Glycogen => Branching glycogen in the cytosol. 1,4-alpha-glucan branching enzyme (glycogen -> bglycogen) (EC 2.4.1.18), encoded by WP_093054915.1.
- Branching glycogen => Glycogen in the cytosol. Glycogen debranching enzyme (bglycogen -> glycogen) (EC 2.4.1.18), no gene assigned.
- Glycogen + Phosphate => D-Glucose 1-phosphate in the cytosol. Glycogen phosphorylase, encoded by WP_093054906.1 or WP_093054915.1.
- ATP + D-Glucose 1-phosphate + H+ => ADPglucose + Diphosphate in the cytosol. Glucose-1-phosphate adenylyltransferase (EC 2.7.7.27), encoded by WP_093054910.1 or WP_093054913.1 or WP_093056218.1.
- ADPglucose => ADP + Glycogen + H+ in the cytosol. Glycogen synthase (ADPGlc) (EC 2.4.1.21), encoded by WP_093047103.1 or WP_093054908.1.